Organism: Cannabis sativa. Proteins placed by automatic annotation (unreviewed entries).

Sub-pathway: 5-amino-6-(D-ribitylamino)uracil from GTP
Step 1 of 4: GTP cyclohydrolase II (EC 3.5.4.25). Genes: G4B88_022254 (A0A7J6DKD3), G4B88_016461 (A0A7J6E500), G4B88_020442 (A0A7J6FHT1), G4B88_011227 (A0A7J6GB20), evm.TU.06.1753 (A0A803PVV9), evm.TU.08.1611 (A0A803Q986)
  GTP + 4 H2O = 2,5-diamino-6-hydroxy-4-(5-phosphoribosylamino)-pyrimidine + formate + 2 phosphate + 3 H(+) [RHEA:23704]
Step 3 of 4: 5-amino-6-(5-phosphoribosylamino)uracil reductase (EC 1.1.1.193). Genes: LOC115720925 (A0A7J6H851)
  5-amino-6-(5-phospho-D-ribitylamino)uracil + NADP(+) = 5-amino-6-(5-phospho-D-ribosylamino)uracil + NADPH + H(+) [RHEA:17845]
  2,5-diamino-6-hydroxy-4-(5-phosphoribosylamino)-pyrimidine + H2O = 2,5,6-triamino-4-hydroxypyrimidine + D-ribose 5-phosphate [RHEA:23436]
  5-amino-6-(5-phospho-D-ribosylamino)uracil + H2O = 5,6-diaminouracil + D-ribose 5-phosphate [RHEA:55020]
Step 3 of 4: 5-amino-6-(5-phosphoribosylamino)uracil reductase (EC 1.1.1.193). Genes: G4B88_005184 (A0A7J6GX34)
  5-amino-6-(5-phospho-D-ribitylamino)uracil + NADP(+) = 5-amino-6-(5-phospho-D-ribosylamino)uracil + NADPH + H(+) [RHEA:17845]
  5-amino-6-(5-phospho-D-ribosylamino)uracil + H2O = 5,6-diaminouracil + D-ribose 5-phosphate [RHEA:55020]
  2,5-diamino-6-hydroxy-4-(5-phosphoribosylamino)-pyrimidine + H2O = 2,5,6-triamino-4-hydroxypyrimidine + D-ribose 5-phosphate [RHEA:23436]
Step 3 of 4. Genes: LOC115720925 (A0A803PZI7)
  2,5-diamino-6-hydroxy-4-(5-phosphoribosylamino)-pyrimidine + H2O = 2,5,6-triamino-4-hydroxypyrimidine + D-ribose 5-phosphate [RHEA:23436]
  5-amino-6-(5-phospho-D-ribosylamino)uracil + H2O = 5,6-diaminouracil + D-ribose 5-phosphate [RHEA:55020]

Sub-pathway: riboflavin from 2-hydroxy-3-oxobutyl phosphate and 5-amino-6-(D-ribitylamino)uracil
Step 1 of 2: 6,7-dimethyl-8-ribityllumazine synthase (EC 2.5.1.78). Genes: G4B88_004845 (A0A7J6FV14), LOC115722451 (A0AB40EAN2)
  (2S)-2-hydroxy-3-oxobutyl phosphate + 5-amino-6-(D-ribitylamino)uracil = 6,7-dimethyl-8-(1-D-ribityl)lumazine + phosphate + 2 H2O + H(+) [RHEA:26152]

Not placed at a step:
Other members. Genes: G4B88_029899 (A0A7J6DMU3), G4B88_023466 (A0A7J6HUI1), LOC115716701 (A0A803PR13)

Pathway: riboflavin biosynthesis (cofactor biosynthesis) in Cannabis sativa.
